Organism: Cisticola juncidis. Proteins placed by automatic annotation (unreviewed entries).

Member: long-chain-acyl-CoA dehydrogenase (EC 1.3.8.8). Genes: Acadl (CISJUN_R06382, A0A7L1QU02)
  hexanoyl-CoA + oxidized [electron-transfer flavoprotein] + H(+) = (2E)-hexenoyl-CoA + reduced [electron-transfer flavoprotein] [RHEA:43464]
  oxidized [electron-transfer flavoprotein] + hexadecanoyl-CoA + H(+) = (2E)-hexadecenoyl-CoA + reduced [electron-transfer flavoprotein] [RHEA:43448]
  tetradecanoyl-CoA + oxidized [electron-transfer flavoprotein] + H(+) = (2E)-tetradecenoyl-CoA + reduced [electron-transfer flavoprotein] [RHEA:47316]
  dodecanoyl-CoA + oxidized [electron-transfer flavoprotein] + H(+) = (2E)-dodecenoyl-CoA + reduced [electron-transfer flavoprotein] [RHEA:47296]
  decanoyl-CoA + oxidized [electron-transfer flavoprotein] + H(+) = (2E)-decenoyl-CoA + reduced [electron-transfer flavoprotein] [RHEA:48176]
  octanoyl-CoA + oxidized [electron-transfer flavoprotein] + H(+) = (2E)-octenoyl-CoA + reduced [electron-transfer flavoprotein] [RHEA:48180]
  a long-chain 2,3-saturated fatty acyl-CoA + oxidized [electron-transfer flavoprotein] + H(+) = a long-chain (2E)-enoyl-CoA + reduced [electron-transfer flavoprotein] [RHEA:17721]
  octadecanoyl-CoA + oxidized [electron-transfer flavoprotein] + H(+) = (2E)-octadecenoyl-CoA + reduced [electron-transfer flavoprotein] [RHEA:47240]
  oxidized [electron-transfer flavoprotein] + (9Z)-octadecenoyl-CoA + H(+) = (2E,9Z)-octadecadienoyl-CoA + reduced [electron-transfer flavoprotein] [RHEA:47300]
  eicosanoyl-CoA + oxidized [electron-transfer flavoprotein] + H(+) = (2E)-eicosenoyl-CoA + reduced [electron-transfer flavoprotein] [RHEA:47236]
  docosanoyl-CoA + oxidized [electron-transfer flavoprotein] + H(+) = (2E)-docosenoyl-CoA + reduced [electron-transfer flavoprotein] [RHEA:47228]
  (5Z)-tetradecenoyl-CoA + oxidized [electron-transfer flavoprotein] + H(+) = (2E,5Z)-tetradecadienoyl-CoA + reduced [electron-transfer flavoprotein] [RHEA:47448]
  tetracosanoyl-CoA + oxidized [electron-transfer flavoprotein] + H(+) = (2E)-tetracosenoyl-CoA + reduced [electron-transfer flavoprotein] [RHEA:47232]

Pathway: mitochondrial fatty acid beta-oxidation (lipid metabolism) in Cisticola juncidis.
